Guanine degradation in Modicisalibacter xianhensis

Class: Purine metabolism. Proteins placed by automatic annotation (unreviewed entries).

Sub-pathway: xanthine from guanine
Step 1 of 1: guanine deaminase (EC 3.5.4.3). Genes: SAMN04487959_10473 (A0A1I3A161)
  guanine + H2O + H(+) = xanthine + NH4(+) [RHEA:14665]
